MapMan bin: Chromatin organisation > post-translational histone modification > histone methylation > arginine methylation > TDRD3-TOP3B methyl-arginine reader complex
Species: Beta vulgaris subsp. vulgaris
Database: MapMan bin assignment (MapMan store resource 534)
Identifier: 12.3.1.2.3
Parent bin: Chromatin organisation > post-translational histone modification > histone methylation > arginine methylation
Child terms with annotated genes: Chromatin organisation > post-translational histone modification > histone methylation > arginine methylation > TDRD3-TOP3B methyl-arginine reader complex > reader component TDRD3 (1); Chromatin organisation > post-translational histone modification > histone methylation > arginine methylation > TDRD3-TOP3B methyl-arginine reader complex > topoisomerase component TOP3b (1)

Chromatin organisation > post-translational histone modification > histone methylation > arginine methylation > TDRD3-TOP3B methyl-arginine reader complex > reader component TDRD3 (1):
- bv8_195560_jcjh

Chromatin organisation > post-translational histone modification > histone methylation > arginine methylation > TDRD3-TOP3B methyl-arginine reader complex > topoisomerase component TOP3b (1):
- bv3_065060_qrut
